# Mismatch repair - Mesorhizobium opportunistum
KEGG pathway mop03430
Organism: Mesorhizobium opportunistum (Prokaryotes > Bacteria > Alphaproteobacteria > Mesorhizobium)
Projected from a reference pathway through KEGG orthologs, so not all of it need apply to this organism.
Class: Genetic Information Processing > Replication and repair

## Genes
- Mesop_0184: DNA mismatch repair protein MutS [K03555]
- Mesop_5039: DNA mismatch repair protein MutL [K03572]
- Mesop_3580: UvrD/REP helicase [K03657; EC 5.6.2.4]
- Mesop_5183: UvrD/REP helicase [K03657; EC 5.6.2.4]
- Mesop_2685: exodeoxyribonuclease VII, large subunit [K03601; EC 3.1.11.6]
- Mesop_5626: exodeoxyribonuclease VII, small subunit [K03602; EC 3.1.11.6]
- Mesop_4039: single-stranded-DNA-specific exonuclease RecJ [K07462; EC 3.1.-.-]
- Mesop_3711: single-strand binding protein [K03111]
- Mesop_4181: single-strand binding protein [K03111]
- Mesop_4085: DNA polymerase III, alpha subunit [K02337; EC 2.7.7.7]
- Mesop_0002: DNA polymerase III, beta subunit [K02338; EC 2.7.7.7]
- Mesop_3715: DNA polymerase III, beta subunit [K02338; EC 2.7.7.7]
- Mesop_0059: DNA polymerase III, subunits gamma and tau [K02343; EC 2.7.7.7]
- Mesop_0909: DNA polymerase III, delta subunit [K02340; EC 2.7.7.7]
- Mesop_4515: DNA polymerase III, delta prime subunit [K02341; EC 2.7.7.7]
- Mesop_0894: DNA polymerase III, epsilon subunit [K02342; EC 2.7.7.7]
- Mesop_5230: DNA polymerase III chi subunit HolC [K02339; EC 2.7.7.7]
- Mesop_3551: DNA ligase, NAD-dependent [K01972; EC 6.5.1.2]
